L-methionine biosynthesis via salvage pathway in Gallibacterium genomosp. 2

Class: Amino-acid biosynthesis. Proteins placed by automatic annotation (unreviewed entries).

Sub-pathway: S-methyl-5-thio-alpha-D-ribose 1-phosphate from S-methyl-5'-thioadenosine (hydrolase route)
Step 1 of 2: adenosylhomocysteine nucleosidase (EC 3.2.2.9); methylthioadenosine nucleosidase (EC 3.2.2.16). Genes: mtnN (P375_08610, A0A0A2XIZ3)
  S-methyl-5'-thioadenosine + H2O = 5-(methylsulfanyl)-D-ribose + adenine [RHEA:13617]
  5'-deoxyadenosine + H2O = 5-deoxy-D-ribose + adenine [RHEA:29859]
  S-adenosyl-L-homocysteine + H2O = S-(5-deoxy-D-ribos-5-yl)-L-homocysteine + adenine [RHEA:17805]
